Lipopolysaccharide biosynthesis in Novosphingobium hassiacum

Class: Bacterial outer membrane biogenesis. Proteins placed by automatic annotation (unreviewed entries).

Member: 3-deoxy-8-phosphooctulonate synthase (EC 2.5.1.55). Genes: kdsA (GGQ88_000638, A0A7W6EUM0)
  D-arabinose 5-phosphate + phosphoenolpyruvate + H2O = 3-deoxy-alpha-D-manno-2-octulosonate-8-phosphate + phosphate [RHEA:14053]
